Chromatin organisation > nucleosome remodeling > SWI/SNF chromatin remodeling complexes > core modules > component SWI3
Chara braunii, MapMan bin assignment (PLAZA 5.0)

Identifier: 12.4.1.1.2
Parent bin: Chromatin organisation > nucleosome remodeling > SWI/SNF chromatin remodeling complexes > core modules

Genes assigned to this bin (1):
- CBR_g23440
